Organism: Manihot esculenta
Source: MapMan bin assignment (MapMan store resource 540)

Genes assigned to this bin (1):
- LOC110618088 (protein COFACTOR ASSEMBLY OF COMPLEX C SUBUNIT B CCB2, chloroplastic)

MapMan bin: Photosynthesis > photophosphorylation > cytochrome b6/f complex > assembly > CCB cytochrome b6 maturation system (system IV) > assembly factor (CCB2)
Identifier: 1.1.2.9.1.2
Parent bin: Photosynthesis > photophosphorylation > cytochrome b6/f complex > assembly > CCB cytochrome b6 maturation system (system IV)
